Protein modification > cysteine disulfide formation > mitochondrion > sulfhydryl oxidase (ERV1)
Marchantia polymorpha, MapMan bin assignment (MapMan store resource 538)

Identifier: 18.12.3.1
Parent bin: Protein modification > cysteine disulfide formation > mitochondrion

Genes assigned to this bin (1):
- mapoly0036s0053
